Pathway: One carbon pool by folate - Pseudomonas asiatica
KEGG pathway pasi00670
Organism: Pseudomonas asiatica (Prokaryotes > Bacteria > other Gammaproteobacteria > Pseudomonas)
The steps and any description are KEGG's general ones. This genome's genes are matched to them by orthology.
Only part of this genome's gene assignments is listed here.
Class: Metabolism > Metabolism of cofactors and vitamins

Betaine biosynthesis, choline => betaine (module M00555, complete in this genome)
Step 1: Choline => Betaine aldehyde. Choline + Acceptor <=> Betaine aldehyde + Reduced acceptor (R01025, EC 1.1.99.1). Catalysed by choline dehydrogenase: betA (LG197_03030).
Step 2: Betaine aldehyde => Betaine. Betaine aldehyde + NAD+ + H2O <=> Betaine + NADH + 2 H+ (R02565, EC 1.2.1.8). Catalysed by betaine-aldehyde dehydrogenase: betB (LG197_03025), LG197_08760. Alternatively: Betaine aldehyde + NADP+ + H2O <=> Betaine + NADPH + 2 H+ (R02566, EC 1.2.1.8). Catalysed by betaine-aldehyde dehydrogenase: betB, LG197_08760.

C1-unit interconversion, prokaryotes (module M00140, partly present)
Step 1: Tetrahydrofolate <=> 5,10-Methylenetetrahydrofolate. 5,10-Methylenetetrahydrofolate + Glycine + H2O <=> Tetrahydrofolate + L-Serine (R00945, EC 2.1.2.1). Catalysed by glycine hydroxymethyltransferase: LG197_06725, LG197_08550.
Step 2: 5,10-Methylenetetrahydrofolate <=> 5,10-Methenyltetrahydrofolate. 5,10-Methylenetetrahydrofolate + NADP+ <=> 5,10-Methenyltetrahydrofolate + NADPH (R01220, EC 1.5.1.5). Catalysed by methylenetetrahydrofolate dehydrogenase (NADP+) / methenyltetrahydrofolate cyclohydrolase: folD (LG197_14240), folD (LG197_21895).
Step 3: 5,10-Methenyltetrahydrofolate <=> 10-Formyltetrahydrofolate. 5,10-Methenyltetrahydrofolate + H2O <=> 10-Formyltetrahydrofolate + H+ (R01655, EC 3.5.4.9). Catalysed by methylenetetrahydrofolate dehydrogenase (NADP+) / methenyltetrahydrofolate cyclohydrolase: folD.
Step 4: 10-Formyltetrahydrofolate <=> Tetrahydrofolate. Reaction R00943.

Methionine degradation (module M00035, partly present)
Step 1: L-Methionine => S-Adenosyl-L-methionine. Orthophosphate + Diphosphate + S-Adenosyl-L-methionine <=> ATP + L-Methionine + H2O (R00177, EC 2.5.1.6). Catalysed by S-adenosylmethionine synthetase: metK (LG197_02525).
Step 2: S-Adenosyl-L-methionine => S-Adenosyl-L-homocysteine. S-Adenosyl-L-methionine + DNA cytosine <=> S-Adenosyl-L-homocysteine + 5-Methylcytosine in DNA (R04858, EC 2.1.1.37). Catalysed by DNA (cytosine-5)-methyltransferase 1: LG197_17635, dcm (LG197_27035).
Step 3: S-Adenosyl-L-homocysteine => L-Homocysteine. S-Adenosyl-L-homocysteine + H2O <=> Adenosine + L-Homocysteine (R00192, EC 3.13.2.1). Catalysed by adenosylhomocysteinase: ahcY (LG197_02570).
Step 4: L-Serine + L-Homocysteine => L-Cystathionine. Reaction R01290.

Further reactions
* L-Cystathionine => L-Cysteine. L-Cystathionine + H2O <=> L-Cysteine + Ammonia + 2-Oxobutanoate (R01001, EC 4.4.1.1). Catalysed by cystathionine gamma-lyase: LG197_26630.
* 5-Methyltetrahydrofolate <=> Tetrahydrofolate. 5-Methyltetrahydrofolate + L-Homocysteine <=> Tetrahydrofolate + L-Methionine (R00946, EC 2.1.1.13). Catalysed by 5-methyltetrahydrofolate--homocysteine methyltransferase: metH (LG197_14660).
* Tetrahydrofolate <=> 5,10-Methylenetetrahydrofolate. [Protein]-S8-aminomethyldihydrolipoyllysine + Tetrahydrofolate <=> Dihydrolipoylprotein + 5,10-Methylenetetrahydrofolate + Ammonia (R04125, EC 2.1.2.10). Catalysed by glycine cleavage system T protein (aminomethyltransferase): gcvT (LG197_03720), gcvT (LG197_10270).
* 5,10-Methylenetetrahydrofolate <=> Dihydrofolate. dUMP + 5,10-Methylenetetrahydrofolate <=> Dihydrofolate + dTMP (R02101, EC 2.1.1.45). Catalysed by thymidylate synthase: LG197_03425.
* Dihydrofolate <=> Tetrahydrofolate. Tetrahydrofolate + NAD+ <=> Dihydrofolate + NADH + H+ (R00936, EC 1.5.1.3). Catalysed by dihydrofolate reductase: LG197_03375; dihydromonapterin reductase / dihydrofolate reductase: folM (LG197_00590).
* Dihydrofolate <=> Tetrahydrofolate. Tetrahydrofolate + NADP+ <=> Dihydrofolate + NADPH + H+ (R00939, EC 1.5.1.3). Catalysed by dihydrofolate reductase: LG197_03375; dihydromonapterin reductase / dihydrofolate reductase: folM.
* 5,10-Methylenetetrahydrofolate => 5-Methyltetrahydrofolate. 5-Methyltetrahydrofolate + NAD+ <=> 5,10-Methylenetetrahydrofolate + NADH + H+ (R07168, EC 1.5.1.54). Catalysed by methylenetetrahydrofolate reductase (NADH): LG197_00640, metF (LG197_02575).
* 5,10-Methenyltetrahydrofolate => Folinic acid. Folinic acid <=> 5,10-Methenyltetrahydrofolate + H2O (R02300, EC 2.1.2.10). Catalysed by glycine cleavage system T protein (aminomethyltransferase): gcvT.
* Folinic acid => 5,10-Methenyltetrahydrofolate. ATP + Folinic acid + H+ <=> ADP + Orthophosphate + 5,10-Methenyltetrahydrofolate (R02301, EC 6.3.3.2). Catalysed by 5-formyltetrahydrofolate cyclo-ligase: LG197_03775.
* 5,10-Methenyltetrahydrofolate => Tetrahydrofolate. 5'-Phosphoribosylglycinamide + 5,10-Methenyltetrahydrofolate + H2O <=> 5'-Phosphoribosyl-N-formylglycinamide + Tetrahydrofolate (R04326, EC 2.1.2.2). Catalysed by phosphoribosylglycinamide formyltransferase 1: purN (LG197_11400).
* 10-Formyltetrahydrofolate => Tetrahydrofolate. 10-Formyltetrahydrofolate + H2O <=> Formate + Tetrahydrofolate (R00944, EC 3.5.1.10). Catalysed by formyltetrahydrofolate deformylase: purU (LG197_06750), purU (LG197_21890), purU (LG197_28445).
* 10-Formyltetrahydrofolate <=> Tetrahydrofolate. 10-Formyltetrahydrofolate + 5'-Phosphoribosylglycinamide <=> Tetrahydrofolate + 5'-Phosphoribosyl-N-formylglycinamide (R04325, EC 2.1.2.2). Catalysed by phosphoribosylglycinamide formyltransferase 1: purN.
* 10-Formyltetrahydrofolate <=> Tetrahydrofolate. 10-Formyltetrahydrofolate + 1-(5'-Phosphoribosyl)-5-amino-4-imidazolecarboxamide <=> Tetrahydrofolate + 1-(5'-Phosphoribosyl)-5-formamido-4-imidazolecarboxamide (R04560, EC 2.1.2.3). Catalysed by phosphoribosylaminoimidazolecarboxamide formyltransferase / IMP cyclohydrolase: purH (LG197_01790).
* Folate => Tetrahydrofolate. Tetrahydrofolate + 2 NAD+ <=> Folate + 2 NADH + 2 H+ (R00937, EC 1.5.1.3). Catalysed by dihydrofolate reductase: LG197_03375.
* Folate => Tetrahydrofolate. Tetrahydrofolate + 2 NADP+ <=> Folate + 2 NADPH + 2 H+ (R00940, EC 1.5.1.3). Catalysed by dihydrofolate reductase: LG197_03375.
* Folate <=> Dihydrofolate. Dihydrofolate + NAD+ <=> Folate + NADH + H+ (R02235, EC 1.5.1.3). Catalysed by dihydrofolate reductase: LG197_03375.
* Folate <=> Dihydrofolate. Dihydrofolate + NADP+ <=> Folate + NADPH + H+ (R02236, EC 1.5.1.3). Catalysed by dihydrofolate reductase: LG197_03375.

Other genes on the map
* gcvP (LG197_03710): aminomethyl-transferring glycine dehydrogenase [K00281; EC 1.4.4.2]
* gcvP (LG197_10280): aminomethyl-transferring glycine dehydrogenase [K00281; EC 1.4.4.2]
* lpdA (LG197_04685): dihydrolipoyl dehydrogenase [K00382; EC 1.8.1.4]
* lpdA (LG197_24625): dihydrolipoyl dehydrogenase [K00382; EC 1.8.1.4]
* lpdA (LG197_25780): dihydrolipoyl dehydrogenase [K00382; EC 1.8.1.4]
* gcvH (LG197_03715): glycine cleavage system H protein [K02437]
* gcvH (LG197_10285): glycine cleavage system H protein [K02437]

Modules complete in this genome
* Betaine biosynthesis, choline => betaine (M00555)
* Glycine cleavage system (M00621)
